Pathway: Pentose phosphate pathway - Auxenochlorella protothecoides
KEGG pathway apro00030
Organism: Auxenochlorella protothecoides (Eukaryotes > Plants > Green algae > Trebouxiophyceae)
The steps and any description are KEGG's general ones. This genome's genes are matched to them by orthology.
Class: Metabolism > Carbohydrate metabolism

The pentose phosphate pathway is a process of glucose turnover that produces NADPH as reducing equivalents and pentoses as essential parts of nucleotides. There are two different phases in the pathway. One is irreversible oxidative phase in which glucose-6P is converted to ribulose-5P by oxidative decarboxylation, and NADPH is generated. The other is reversible non-oxidative phase in which phosphorylated sugars are interconverted to generate xylulose-5P, ribulose-5P, and ribose-5P. Phosphoribosyl pyrophosphate (PRPP) formed from ribose-5P is an activated compound used in the biosynthesis of histidine and purine/pyrimidine nucleotides. This pathway map also shows the Entner-Doudoroff pathway where 6-P-gluconate is dehydrated and then cleaved into pyruvate and glyceraldehyde-3P.

[Pentose phosphate pathway (Pentose phosphate cycle) (module M00004, complete in this genome)]
Step 1: beta-D-Glucose 6-phosphate => D-Glucono-1,5-lactone 6-phosphate. beta-D-Glucose 6-phosphate + NADP+ <=> D-Glucono-1,5-lactone 6-phosphate + NADPH + H+ (R02736, EC 1.1.1.363, 1.1.1.49). Catalysed by glucose-6-phosphate 1-dehydrogenase: F751_2101, F751_3812. Alternatively: beta-D-Glucose 6-phosphate + NAD+ <=> D-Glucono-1,5-lactone 6-phosphate + NADH + H+ (R10907, EC 1.1.1.363). Catalysed by glucose-6-phosphate 1-dehydrogenase: F751_2101, F751_3812.
Step 2: D-Glucono-1,5-lactone 6-phosphate => 6-Phospho-D-gluconate. D-Glucono-1,5-lactone 6-phosphate + H2O <=> 6-Phospho-D-gluconate (R02035, EC 3.1.1.31). Catalysed by 6-phosphogluconolactonase: F751_5159.
Step 3: 6-Phospho-D-gluconate => D-Ribulose 5-phosphate. 6-Phospho-D-gluconate + NADP+ <=> D-Ribulose 5-phosphate + CO2 + NADPH + H+ (R01528, EC 1.1.1.44). Catalysed by 6-phosphogluconate dehydrogenase: F751_1320. Alternatively: 6-Phospho-D-gluconate + NAD+ <=> D-Ribulose 5-phosphate + CO2 + NADH + H+ (R10221, EC 1.1.1.343). Catalysed by 6-phosphogluconate dehydrogenase: F751_1320.
Step 4: D-Ribulose 5-phosphate <=> D-Xylulose 5-phosphate (R01529, EC 5.1.3.1). Catalysed by ribulose-phosphate 3-epimerase: F751_1621, F751_3355.
Step 5: From the product of step 3: D-Ribulose 5-phosphate <=> D-Ribose 5-phosphate. D-Ribose 5-phosphate <=> D-Ribulose 5-phosphate (R01056, EC 5.3.1.6). Catalysed by ribose 5-phosphate isomerase A: F751_4365.
Step 6: D-Ribose 5-phosphate + D-Xylulose 5-phosphate <=> Sedoheptulose 7-phosphate + D-Glyceraldehyde 3-phosphate. Sedoheptulose 7-phosphate + D-Glyceraldehyde 3-phosphate <=> D-Ribose 5-phosphate + D-Xylulose 5-phosphate (R01641, EC 2.2.1.1). Catalysed by transketolase: F751_2900.
Step 7: Sedoheptulose 7-phosphate + D-Glyceraldehyde 3-phosphate <=> D-Erythrose 4-phosphate + D-Fructose 6-phosphate (R08575, EC 2.2.1.2). Catalysed by transaldolase: F751_5003.
Step 8: D-Erythrose 4-phosphate + D-Xylulose 5-phosphate <=> D-Fructose 6-phosphate + D-Glyceraldehyde 3-phosphate. D-Fructose 6-phosphate + D-Glyceraldehyde 3-phosphate <=> D-Erythrose 4-phosphate + D-Xylulose 5-phosphate (R01067, EC 2.2.1.1). Catalysed by transketolase: F751_2900.
Step 9: D-Fructose 6-phosphate <=> alpha-D-Glucose 6-phosphate. alpha-D-Glucose 6-phosphate <=> D-Fructose 6-phosphate (R13199, EC 5.3.1.9). Catalysed by glucose-6-phosphate isomerase: F751_2229, F751_2400.
Step 10: alpha-D-Glucose 6-phosphate <=> beta-D-Glucose 6-phosphate (R02739, EC 5.3.1.9). Catalysed by glucose-6-phosphate isomerase: F751_2229, F751_2400.

[Further reactions]
  D-Fructose 6-phosphate => D-Fructose 1,6-bisphosphate. ATP + D-Fructose 6-phosphate <=> ADP + D-Fructose 1,6-bisphosphate (R00756, EC 2.7.1.11). Catalysed by 6-phosphofructokinase 1: F751_0280, F751_2691, F751_3282.
  D-Fructose 1,6-bisphosphate <=> D-Glyceraldehyde 3-phosphate. D-Fructose 1,6-bisphosphate <=> Glycerone phosphate + D-Glyceraldehyde 3-phosphate (R01068, EC 4.1.2.13). Catalysed by fructose-bisphosphate aldolase, class I: F751_5518, F751_6011.
  D-Ribose 5-phosphate <=> 5-Phospho-alpha-D-ribose 1-diphosphate. ATP + D-Ribose 5-phosphate <=> AMP + 5-Phospho-alpha-D-ribose 1-diphosphate (R01049, EC 2.7.6.1). Catalysed by ribose-phosphate pyrophosphokinase: F751_6611.
  D-Fructose 1,6-bisphosphate => D-Fructose 6-phosphate. D-Fructose 1,6-bisphosphate + H2O <=> D-Fructose 6-phosphate + Orthophosphate (R00762, EC 3.1.3.11). Catalysed by fructose-1,6-bisphosphatase I: F751_1211, F751_3979.
  alpha-D-Glucose 6-phosphate <=> beta-D-Fructose 6-phosphate (R02740, EC 5.3.1.9). Catalysed by glucose-6-phosphate isomerase: F751_2229, F751_2400.
  D-Gluconic acid => 6-Phospho-D-gluconate. ATP + D-Gluconic acid <=> ADP + 6-Phospho-D-gluconate (R01737, EC 2.7.1.12). Catalysed by gluconokinase: F751_0782.
  D-Ribose <=> D-Ribose 5-phosphate. ATP + D-Ribose <=> ADP + D-Ribose 5-phosphate (R01051, EC 2.7.1.15). Catalysed by ribokinase: F751_5736.
  alpha-D-Ribose 1-phosphate <=> D-Ribose 5-phosphate (R01057, EC 5.4.2.2). Catalysed by phosphoglucomutase: F751_4670.
  beta-D-Glucose <=> D-Glucono-1,5-lactone. beta-D-Glucose + NAD+ <=> D-Glucono-1,5-lactone + NADH + H+ (R01520, EC 1.1.1.47). Catalysed by glucose 1-dehydrogenase: F751_4696.
  beta-D-Glucose <=> D-Glucono-1,5-lactone. beta-D-Glucose + NADP+ <=> D-Glucono-1,5-lactone + NADPH + H+ (R01521, EC 1.1.1.47). Catalysed by glucose 1-dehydrogenase: F751_4696.
  Deoxyribose <=> 2-Deoxy-D-ribose 5-phosphate. 2-Deoxy-D-ribose 5-phosphate + ADP <=> Deoxyribose + ATP (R02750, EC 2.7.1.15). Catalysed by ribokinase: F751_5736.

[Compounds on the reference map, across all species]
Pyruvate; D-Glucose; D-Fructose 6-phosphate; D-Ribose 5-phosphate; D-Glyceraldehyde 3-phosphate; 5-Phospho-alpha-D-ribose 1-diphosphate; D-Ribose; 3-Phospho-D-glycerate; D-Glucono-1,5-lactone; D-Ribulose 5-phosphate; 2-Dehydro-3-deoxy-D-gluconate; beta-D-Glucose; D-Xylulose 5-phosphate; D-Gluconic acid; D-Glycerate; D-Erythrose 4-phosphate; 6-Phospho-D-gluconate; D-Fructose 1,6-bisphosphate; D-Glyceraldehyde; alpha-D-Ribose 1-phosphate; 2-Phospho-D-glycerate; alpha-D-Glucose 6-phosphate; 2-Deoxy-D-ribose 1-phosphate; 2-Deoxy-D-ribose 5-phosphate; D-Ribose 1,5-bisphosphate; beta-D-Glucose 6-phosphate; D-Ribulose 1,5-bisphosphate; 6-Phospho-2-dehydro-D-gluconate; D-Glucono-1,5-lactone 6-phosphate; Deoxyribose; Sedoheptulose; 2-Amino-2-deoxy-D-gluconate; 2-Dehydro-3-deoxy-6-phospho-D-gluconate; Sedoheptulose 7-phosphate; D-arabino-Hex-3-ulose 6-phosphate; 2-Keto-D-gluconic acid; D-Glucosaminate-6-phosphate

[Modules complete in this genome]
  Pentose phosphate pathway (Pentose phosphate cycle) (M00004)
  PRPP biosynthesis, ribose-5P => PRPP (M00005)
  Pentose phosphate pathway, oxidative phase, glucose-6P => ribulose-5P (M00006)
  Pentose phosphate pathway, non-oxidative phase, fructose-6P => ribose-5P (M00007)

[Related pathways]
  Glycolysis / Gluconeogenesis; Pentose and glucuronate interconversions; Galactose metabolism; Purine metabolism; Pyrimidine metabolism; Histidine metabolism; Glyoxylate and dicarboxylate metabolism; Vitamin B6 metabolism
